# 8 > 1 > 3 > 1 > 2

Organism: Solanum tuberosum
Source: MapMan bin assignment (Mercator4 v7, UniTato)

Genes assigned to this bin (1):
- Soltu.DM.09G004370

Identifier: 8.1.3.1.2
Parent bin: 8 > 1 > 3 > 1
